Target: A0A8I6ASA7
Organism: Rattus norvegicus (translated from human by orthology)
Identifier: A0A8I6ASA7

Regulation collected from pathway and interaction resources:
- A0A0G2JSI8 regulates transcription of A0A8I6ASA7 [HTRIdb; PMID 20610535]